Organism: Phallusia mammillata. Proteins placed by automatic annotation (unreviewed entries).

Member: 2-methoxy-6-polyprenyl-1,4-benzoquinol methylase (EC 2.1.1.201). Genes: Coq5 (A0A6F9DAG4)
  a 2-methoxy-6-(all-trans-polyprenyl)benzene-1,4-diol + S-adenosyl-L-methionine = a 5-methoxy-2-methyl-3-(all-trans-polyprenyl)benzene-1,4-diol + S-adenosyl-L-homocysteine + H(+) [RHEA:28286]
Member: 3-demethylubiquinol 3-O-methyltransferase (EC 2.1.1.64); polyprenyldihydroxybenzoate methyltransferase (EC 2.1.1.114). Genes: As3mt-001 (A0A6F9D6Q4), Coq3 (A0A6F9D956)
  a 3-demethylubiquinol + S-adenosyl-L-methionine = a ubiquinol + S-adenosyl-L-homocysteine + H(+) [RHEA:44380]
  a 3-demethylubiquinone + S-adenosyl-L-methionine = a ubiquinone + S-adenosyl-L-homocysteine [RHEA:81215]
  a 3,4-dihydroxy-5-(all-trans-polyprenyl)benzoate + S-adenosyl-L-methionine = a 4-hydroxy-3-methoxy-5-(all-trans-polyprenyl)benzoate + S-adenosyl-L-homocysteine + H(+) [RHEA:44452]
Member: 3-demethoxyubiquinol 3-hydroxylase (EC 1.14.99.60). Genes: Coq7 (A0A6F9DAH1)
  a 5-methoxy-2-methyl-3-(all-trans-polyprenyl)benzene-1,4-diol + AH2 + O2 = a 3-demethylubiquinol + A + H2O [RHEA:50908]
Member: 4-hydroxy-3-methoxy-5-polyprenylbenzoate decarboxylase (EC 4.1.1.130). Genes: Coq4 (A0A6F9DAN8)
  a 4-hydroxy-3-methoxy-5-(all-trans-polyprenyl)benzoate + H(+) = a 2-methoxy-6-(all-trans-polyprenyl)phenol + CO2 [RHEA:81179]
Other members. Genes: Coq9 (A0A6F9DA14)

Pathway: ubiquinone biosynthesis (cofactor biosynthesis) in Phallusia mammillata.
